7,8-dihydroneopterin triphosphate biosynthesis in Actinobacillus succinogenes 130Z

Class: Cofactor biosynthesis. Proteins placed by automatic annotation (unreviewed entries).

Sub-pathway: 7,8-dihydroneopterin triphosphate from GTP
Step 1 of 1: GTP cyclohydrolase I (EC 3.5.4.16). Genes: folE (Asuc_1295, A6VNV8)
  GTP + H2O = 7,8-dihydroneopterin 3'-triphosphate + formate + H(+) [RHEA:17473]
